Isopentenyl diphosphate biosynthesis via DXP pathway in Sulfurihydrogenibium yellowstonense SS-5

Class: Isoprenoid biosynthesis. Proteins placed by automatic annotation (unreviewed entries).

Sub-pathway: isopentenyl diphosphate from 1-deoxy-D-xylulose 5-phosphate
Step 1 of 6: 1-deoxy-D-xylulose-5-phosphate reductoisomerase (EC 1.1.1.267). Genes: dxr (SULYE_1139, C4FKN9)
  2-C-methyl-D-erythritol 4-phosphate + NADP(+) = 1-deoxy-D-xylulose 5-phosphate + NADPH + H(+) [RHEA:13717]
Step 2 of 6: 2-C-methyl-D-erythritol 4-phosphate cytidylyltransferase (EC 2.7.7.60). Genes: ispD (SULYE_1635, C4FM31)
  2-C-methyl-D-erythritol 4-phosphate + CTP + H(+) = 4-CDP-2-C-methyl-D-erythritol + diphosphate [RHEA:13429]
Step 4 of 6: 2-C-methyl-D-erythritol 2,4-cyclodiphosphate synthase (EC 4.6.1.12). Genes: ispF (SULYE_0631, C4FJ89)
  4-CDP-2-C-methyl-D-erythritol 2-phosphate = 2-C-methyl-D-erythritol 2,4-cyclic diphosphate + CMP [RHEA:23864]
Step 6 of 6: 4-hydroxy-3-methylbut-2-enyl diphosphate reductase (EC 1.17.7.4). Genes: ispH (SULYE_1400, C4FLE6)
  dimethylallyl diphosphate + 2 oxidized [2Fe-2S]-[ferredoxin] + H2O = (2E)-4-hydroxy-3-methylbut-2-enyl diphosphate + 2 reduced [2Fe-2S]-[ferredoxin] + 2 H(+) [RHEA:24825]
  isopentenyl diphosphate + 2 oxidized [2Fe-2S]-[ferredoxin] + H2O = (2E)-4-hydroxy-3-methylbut-2-enyl diphosphate + 2 reduced [2Fe-2S]-[ferredoxin] + 2 H(+) [RHEA:24488]
